Asparagine biosynthesis in Streptosporangium roseum DSM 43021

Genome GCF_000024865.1 (Actinomycetota); 1 of 2 orthologous groups present.

- AsnB, Asparagine synthetase B (glutamine-hydrolyzing) (COG0367; EC 6.3.5.4): SROS_RS07850 (WP_012888370.1, 552 aa), SROS_RS17145 (WP_012890210.1, 596 aa), SROS_RS20240 (WP_012890815.1, 619 aa), SROS_RS25330 (WP_012891760.1, 597 aa), SROS_RS31385 (WP_169369419.1, 632 aa), SROS_RS34755 (WP_012893634.1, 589 aa)
Not found in this genome: AsnA (COG2502)
